D-alanine biosynthesis in Brenneria roseae subsp. americana

Class: Amino-acid biosynthesis. Proteins placed by automatic annotation (unreviewed entries).

Sub-pathway: D-alanine from L-alanine
Step 1 of 1: alanine racemase (EC 5.1.1.1). Genes: alr (B4923_01240, A0A2U1U291)
  L-alanine = D-alanine [RHEA:20249]
